MapMan bin: RNA processing > messenger ribonucleoparticle (mRNP) export > TREX/THO mRNP trafficking complex > THO subcomplex > component THOC3/Tex1
Species: Quercus lobata
Database: MapMan bin assignment (PLAZA 5.0)
Identifier: 16.10.1.1.3
Parent bin: RNA processing > messenger ribonucleoparticle (mRNP) export > TREX/THO mRNP trafficking complex > THO subcomplex

Genes assigned to this bin (1):
- TEX1 (Transducin/WD40 repeat-like superfamily protein)
